Spermidine biosynthesis in Pseudoponticoccus marisrubri

Class: Amine and polyamine biosynthesis. Proteins placed by automatic annotation (unreviewed entries).

Sub-pathway: spermidine from putrescine
Step 1 of 1: spermidine synthase (EC 2.5.1.16). Genes: speE (AVJ23_03935, A0A0W7WMC5), speE (AVJ23_01660, A0A0W7WPG0)
  S-adenosyl 3-(methylsulfanyl)propylamine + putrescine = S-methyl-5'-thioadenosine + spermidine + H(+) [RHEA:12721]
